Pathway: Purine metabolism - Helcobacillus massiliensis
KEGG pathway hmm00230
Organism: Helcobacillus massiliensis (Prokaryotes > Bacteria > Actinomycetota > Helcobacillus)
Projected from a reference pathway through KEGG orthologs, so not all of it need apply to this organism.
Only part of this genome's gene assignments is listed here.
Class: Metabolism > Nucleotide metabolism

[De novo purine biosynthesis, PRPP + glutamine => IMP (module M00048, complete in this genome)]
1. 5-Phospho-alpha-D-ribose 1-diphosphate + L-Glutamine => 5-Phosphoribosylamine. 5-Phosphoribosylamine + Diphosphate + L-Glutamate <=> L-Glutamine + 5-Phospho-alpha-D-ribose 1-diphosphate + H2O (R01072, EC 2.4.2.14). Catalysed by amidophosphoribosyltransferase: purF (R3I40_08075).
2. 5-Phosphoribosylamine => 5'-Phosphoribosylglycinamide. ATP + 5-Phosphoribosylamine + Glycine <=> ADP + Orthophosphate + 5'-Phosphoribosylglycinamide (R04144, EC 6.3.4.13). Catalysed by phosphoribosylamine---glycine ligase: purD (R3I40_07280).
3. 5'-Phosphoribosylglycinamide => 5'-Phosphoribosyl-N-formylglycinamide. 10-Formyltetrahydrofolate + 5'-Phosphoribosylglycinamide <=> Tetrahydrofolate + 5'-Phosphoribosyl-N-formylglycinamide (R04325, EC 2.1.2.2). Catalysed by phosphoribosylglycinamide formyltransferase 1: purN (R3I40_07745).
4. 5'-Phosphoribosyl-N-formylglycinamide => 2-(Formamido)-N1-(5'-phosphoribosyl)acetamidine. ATP + 5'-Phosphoribosyl-N-formylglycinamide + L-Glutamine + H2O <=> ADP + Orthophosphate + 2-(Formamido)-N1-(5'-phosphoribosyl)acetamidine + L-Glutamate (R04463, EC 6.3.5.3). Catalysed by phosphoribosylformylglycinamidine synthase subunit PurS: purS (R3I40_07325); phosphoribosylformylglycinamidine synthase subunit PurQ / glutaminase: purQ (R3I40_07330); phosphoribosylformylglycinamidine synthase subunit PurL: purL (R3I40_07410).
5. 2-(Formamido)-N1-(5'-phosphoribosyl)acetamidine => Aminoimidazole ribotide. ATP + 2-(Formamido)-N1-(5'-phosphoribosyl)acetamidine <=> ADP + Orthophosphate + Aminoimidazole ribotide (R04208, EC 6.3.3.1). Catalysed by phosphoribosylformylglycinamidine cyclo-ligase: purM (R3I40_08070).
6. Aminoimidazole ribotide => 5-Carboxyamino-1-(5-phospho-D-ribosyl)imidazole. ATP + Aminoimidazole ribotide + HCO3- <=> ADP + Orthophosphate + 5-Carboxyamino-1-(5-phospho-D-ribosyl)imidazole (R07404, EC 6.3.4.18). Catalysed by 5-(carboxyamino)imidazole ribonucleotide synthase: R3I40_02435.
7. 5-Carboxyamino-1-(5-phospho-D-ribosyl)imidazole <=> 1-(5-Phospho-D-ribosyl)-5-amino-4-imidazolecarboxylate (R07405, EC 5.4.99.18). Catalysed by 5-(carboxyamino)imidazole ribonucleotide mutase: purE (R3I40_02440).
8. 1-(5-Phospho-D-ribosyl)-5-amino-4-imidazolecarboxylate <=> 1-(5'-Phosphoribosyl)-5-amino-4-(N-succinocarboxamide)-imidazole. ATP + 1-(5-Phospho-D-ribosyl)-5-amino-4-imidazolecarboxylate + L-Aspartate <=> ADP + Orthophosphate + 1-(5'-Phosphoribosyl)-5-amino-4-(N-succinocarboxamide)-imidazole (R04591, EC 6.3.2.6). Catalysed by phosphoribosylaminoimidazole-succinocarboxamide synthase: R3I40_07285.
9. 1-(5'-Phosphoribosyl)-5-amino-4-(N-succinocarboxamide)-imidazole <=> 1-(5'-Phosphoribosyl)-5-amino-4-imidazolecarboxamide. 1-(5'-Phosphoribosyl)-5-amino-4-(N-succinocarboxamide)-imidazole <=> Fumarate + 1-(5'-Phosphoribosyl)-5-amino-4-imidazolecarboxamide (R04559, EC 4.3.2.2). Catalysed by adenylosuccinate lyase: purB (R3I40_00530).
10. 1-(5'-Phosphoribosyl)-5-amino-4-imidazolecarboxamide => 1-(5'-Phosphoribosyl)-5-formamido-4-imidazolecarboxamide. 10-Formyltetrahydrofolate + 1-(5'-Phosphoribosyl)-5-amino-4-imidazolecarboxamide <=> Tetrahydrofolate + 1-(5'-Phosphoribosyl)-5-formamido-4-imidazolecarboxamide (R04560, EC 2.1.2.3). Catalysed by phosphoribosylaminoimidazolecarboxamide formyltransferase / IMP cyclohydrolase: purH (R3I40_07740).
11. 1-(5'-Phosphoribosyl)-5-formamido-4-imidazolecarboxamide <=> IMP. IMP + H2O <=> 1-(5'-Phosphoribosyl)-5-formamido-4-imidazolecarboxamide (R01127, EC 3.5.4.10). Catalysed by phosphoribosylaminoimidazolecarboxamide formyltransferase / IMP cyclohydrolase: purH.

[Guanine ribonucleotide biosynthesis, IMP => GDP,GTP (module M00050, complete in this genome)]
1. IMP => Xanthosine 5'-phosphate. IMP + NAD+ + H2O <=> Xanthosine 5'-phosphate + NADH + H+ (R01130, EC 1.1.1.205). Catalysed by IMP dehydrogenase: R3I40_08190, guaB (R3I40_08215).
2. Xanthosine 5'-phosphate => GMP. ATP + Xanthosine 5'-phosphate + Ammonia <=> AMP + Diphosphate + GMP (R01230, EC 6.3.5.2). Catalysed by GMP synthase (glutamine-hydrolysing): R3I40_00415, guaA (R3I40_08165). Alternatively: ATP + Xanthosine 5'-phosphate + L-Glutamine + H2O <=> AMP + Diphosphate + GMP + L-Glutamate (R01231, EC 6.3.5.2). Catalysed by GMP synthase (glutamine-hydrolysing): R3I40_00415, guaA.
3. GMP <=> GDP. ATP + GMP <=> ADP + GDP (R00332, EC 2.7.4.8). Catalysed by guanylate kinase: gmk (R3I40_04520).
4. GDP <=> GTP. ATP + GDP <=> ADP + GTP (R00330, EC 2.7.4.6). Catalysed by nucleoside-diphosphate kinase: ndk (R3I40_01390).

[Adenine ribonucleotide biosynthesis, IMP => ADP,ATP (module M00049, complete in this genome)]
1. IMP => N6-(1,2-Dicarboxyethyl)-AMP. GTP + IMP + L-Aspartate <=> GDP + Orthophosphate + N6-(1,2-Dicarboxyethyl)-AMP (R01135, EC 6.3.4.4). Catalysed by adenylosuccinate synthase: R3I40_08095.
2. N6-(1,2-Dicarboxyethyl)-AMP => AMP. N6-(1,2-Dicarboxyethyl)-AMP <=> Fumarate + AMP (R01083, EC 4.3.2.2). Catalysed by adenylosuccinate lyase: purB.
3. AMP <=> ADP. ATP + AMP <=> 2 ADP (R00127, EC 2.7.4.3). Catalysed by adenylate kinase: R3I40_07465.
4. ADP <=> ATP. ATP + NDP <=> ADP + Nucleoside triphosphate (R00331, EC 2.7.4.6). Catalysed by nucleoside-diphosphate kinase: ndk.

[Deoxyribonucleotide biosynthesis, ADP/GDP/CDP/UDP => dATP/dGTP/dCTP/dUTP (module M00053, complete in this genome)]
1. ADP => dADP. dADP + Thioredoxin disulfide + H2O <=> Thioredoxin + ADP (R02017, EC 1.17.4.1). Catalysed by ribonucleoside-diphosphate reductase alpha chain: nrdE (R3I40_00780); ribonucleoside-diphosphate reductase beta chain: nrdF (R3I40_00785), nrdF (R3I40_00940).
2. dADP <=> dATP. ATP + dADP <=> ADP + dATP (R01137, EC 2.7.4.6). Catalysed by nucleoside-diphosphate kinase: ndk.
3. New starting compound: GDP => dGDP. dGDP + Thioredoxin disulfide + H2O <=> GDP + Thioredoxin (R02019, EC 1.17.4.1). Catalysed by ribonucleoside-diphosphate reductase alpha chain: nrdE; ribonucleoside-diphosphate reductase beta chain: nrdF.
4. dGDP <=> dGTP. ATP + dGDP <=> ADP + dGTP (R01857, EC 2.7.4.6). Catalysed by nucleoside-diphosphate kinase: ndk.
5. New starting compound: CDP => dCDP. dCDP + Thioredoxin disulfide + H2O <=> Thioredoxin + CDP (R02024, EC 1.17.4.1). Catalysed by ribonucleoside-diphosphate reductase alpha chain: nrdE; ribonucleoside-diphosphate reductase beta chain: nrdF.
6. dCDP => dCTP. ATP + dCDP <=> ADP + dCTP (R02326, EC 2.7.4.6). Catalysed by nucleoside-diphosphate kinase: ndk.
7. New starting compound: UDP => dUDP. dUDP + Thioredoxin disulfide + H2O <=> Thioredoxin + UDP (R02018, EC 1.17.4.1). Catalysed by ribonucleoside-diphosphate reductase alpha chain: nrdE; ribonucleoside-diphosphate reductase beta chain: nrdF.
8. dUDP => dUTP. ATP + dUDP <=> ADP + dUTP (R02331, EC 2.7.4.6). Catalysed by nucleoside-diphosphate kinase: ndk.

[Adenine ribonucleotide degradation, AMP => Urate (module M00958, partly present)]
1. AMP => IMP. Reaction R00181.
2. IMP => Inosine. IMP + H2O <=> Inosine + Orthophosphate (R01126, EC 3.1.3.5). Catalysed by 5'-nucleotidase: R3I40_08895; 5'-nucleotidase: R3I40_00695.
3. From the substrate of step 1: AMP => Adenosine. AMP + H2O <=> Adenosine + Orthophosphate (R00183, EC 3.1.3.5). Catalysed by 5'-nucleotidase: R3I40_08895; 5'-nucleotidase: R3I40_00695.
4. Adenosine => Inosine. Adenosine + H2O <=> Inosine + Ammonia (R01560, EC 3.5.4.4). Catalysed by adenosine deaminase: R3I40_07705; purine-nucleoside/S-methyl-5'-thioadenosine phosphorylase / adenosine deaminase: pgeF (R3I40_01850).
5. Inosine <=> Hypoxanthine. Inosine + Orthophosphate <=> Hypoxanthine + alpha-D-Ribose 1-phosphate (R01863, EC 2.4.2.1). Catalysed by purine-nucleoside phosphorylase: R3I40_02385; purine-nucleoside phosphorylase: deoD (R3I40_06370); purine-nucleoside/S-methyl-5'-thioadenosine phosphorylase / adenosine deaminase: pgeF.
6. Hypoxanthine => Xanthine. Reaction R01768 or R01769.
7. Xanthine => Urate. Reaction R02103 or R02107.

[Guanine ribonucleotide degradation, GMP => Urate (module M00959, partly present)]
1. GMP => Guanosine. GMP + H2O <=> Guanosine + Orthophosphate (R01227, EC 3.1.3.5). Catalysed by 5'-nucleotidase: R3I40_08895; 5'-nucleotidase: R3I40_00695.
2. Guanosine <=> Guanine. Guanosine + Orthophosphate <=> Guanine + alpha-D-Ribose 1-phosphate (R02147, EC 2.4.2.1). Catalysed by purine-nucleoside phosphorylase: R3I40_02385; purine-nucleoside phosphorylase: deoD; purine-nucleoside/S-methyl-5'-thioadenosine phosphorylase / adenosine deaminase: pgeF.
3. Guanine => Xanthine. Reaction R01676.
4. Xanthine => Urate. Reaction R02103 or R02107.

[Further reactions]
* D-Ribose 5-phosphate => 5-Phospho-alpha-D-ribose 1-diphosphate. ATP + D-Ribose 5-phosphate <=> AMP + 5-Phospho-alpha-D-ribose 1-diphosphate (R01049, EC 2.7.6.1). Catalysed by ribose-phosphate pyrophosphokinase: R3I40_05980.
* 1-(5'-Phosphoribosyl)-5-amino-4-imidazolecarboxamide <=> 5-Amino-4-imidazolecarboxyamide. 1-(5'-Phosphoribosyl)-5-amino-4-imidazolecarboxamide + Diphosphate <=> 5-Amino-4-imidazolecarboxyamide + 5-Phospho-alpha-D-ribose 1-diphosphate (R04378, EC 2.4.2.7). Catalysed by adenine phosphoribosyltransferase: R3I40_05720.
* Hypoxanthine => IMP. IMP + Diphosphate <=> Hypoxanthine + 5-Phospho-alpha-D-ribose 1-diphosphate (R01132, EC 2.4.2.8). Catalysed by hypoxanthine phosphoribosyltransferase: hpt (R3I40_06235).
* Adenine <=> Deoxyadenosine. Deoxyadenosine + Orthophosphate <=> Adenine + 2-Deoxy-D-ribose 1-phosphate (R02557, EC 2.4.2.1). Catalysed by purine-nucleoside phosphorylase: R3I40_02385; purine-nucleoside phosphorylase: deoD.
* dAMP <=> dADP. ATP + dAMP <=> ADP + dADP (R01547, EC 2.7.4.3). Catalysed by adenylate kinase: R3I40_07465.
* dAMP <=> Deoxyadenosine. dAMP + H2O <=> Deoxyadenosine + Orthophosphate (R02088, EC 3.1.3.5). Catalysed by 5'-nucleotidase: R3I40_08895; 5'-nucleotidase: R3I40_00695.
* Deoxyadenosine => Deoxyinosine. Deoxyadenosine + H2O <=> Deoxyinosine + Ammonia (R02556, EC 3.5.4.4). Catalysed by adenosine deaminase: R3I40_07705.
* Deoxyinosine <=> Hypoxanthine. Deoxyinosine + Orthophosphate <=> Hypoxanthine + 2-Deoxy-D-ribose 1-phosphate (R02748, EC 2.4.2.1). Catalysed by purine-nucleoside phosphorylase: R3I40_02385; purine-nucleoside phosphorylase: deoD.
* AMP <=> Adenine. AMP + Diphosphate <=> Adenine + 5-Phospho-alpha-D-ribose 1-diphosphate (R00190, EC 2.4.2.7). Catalysed by adenine phosphoribosyltransferase: R3I40_05720.
* Inosine => Hypoxanthine. Inosine + H2O <=> Hypoxanthine + D-Ribose (R01770, EC 3.2.2.1). Catalysed by purine nucleosidase: R3I40_07015.
* Adenosine => Adenine. Adenosine + H2O <=> Adenine + D-Ribose (R01245, EC 3.2.2.1). Catalysed by purine nucleosidase: R3I40_07015.
* Adenosine <=> Adenine. Adenosine + Orthophosphate <=> Adenine + alpha-D-Ribose 1-phosphate (R01561, EC 2.4.2.1). Catalysed by purine-nucleoside phosphorylase: R3I40_02385; purine-nucleoside phosphorylase: deoD; purine-nucleoside/S-methyl-5'-thioadenosine phosphorylase / adenosine deaminase: pgeF.
* Xanthine => Xanthosine 5'-phosphate. Xanthosine 5'-phosphate + Diphosphate <=> Xanthine + 5-Phospho-alpha-D-ribose 1-diphosphate (R02142, EC 2.4.2.8). Catalysed by hypoxanthine phosphoribosyltransferase: hpt.
* Xanthosine 5'-phosphate => Xanthosine. Xanthosine 5'-phosphate + H2O <=> Xanthosine + Orthophosphate (R02719, EC 3.1.3.5). Catalysed by 5'-nucleotidase: R3I40_08895; 5'-nucleotidase: R3I40_00695.
* Xanthosine => Xanthine. Xanthosine + H2O <=> Xanthine + D-Ribose (R02143, EC 3.2.2.1). Catalysed by purine nucleosidase: R3I40_07015.
* Xanthosine <=> Xanthine. Xanthosine + Orthophosphate <=> Xanthine + alpha-D-Ribose 1-phosphate (R02297, EC 2.4.2.1). Catalysed by purine-nucleoside phosphorylase: R3I40_02385; purine-nucleoside phosphorylase: deoD.
* ADP => P1,P4-Bis(5'-adenosyl)tetraphosphate. ADP + ATP <=> Orthophosphate + P1,P4-Bis(5'-adenosyl)tetraphosphate (R00126, EC 2.7.7.53). Catalysed by ATP adenylyltransferase: R3I40_05765.
* ATP => 3',5'-Cyclic AMP. ATP <=> 3',5'-Cyclic AMP + Diphosphate (R00089, EC 4.6.1.1). Catalysed by adenylate cyclase: R3I40_02420.
* 3',5'-Cyclic AMP => AMP. 3',5'-Cyclic AMP + H2O <=> AMP (R00191, EC 3.1.4.53). Catalysed by 3',5'-cyclic-AMP phosphodiesterase: R3I40_08255.
* Guanosine => Guanine. Guanosine + H2O <=> Guanine + D-Ribose (R01677, EC 3.2.2.1). Catalysed by purine nucleosidase: R3I40_07015.
* Guanine => GMP. GMP + Diphosphate <=> Guanine + 5-Phospho-alpha-D-ribose 1-diphosphate (R01229, EC 2.4.2.8). Catalysed by hypoxanthine phosphoribosyltransferase: hpt.
* dGTP => dGMP. dGTP + H2O <=> dGMP + Diphosphate (R01855, EC 3.6.1.-). Catalysed by XTP/dITP diphosphohydrolase: rdgB (R3I40_02855).
* dGMP <=> Deoxyguanosine. dGMP + H2O <=> Deoxyguanosine + Orthophosphate (R01968, EC 3.1.3.5). Catalysed by 5'-nucleotidase: R3I40_08895; 5'-nucleotidase: R3I40_00695.
* dGMP <=> dGDP. ATP + dGMP <=> ADP + dGDP (R02090, EC 2.7.4.8). Catalysed by guanylate kinase: gmk.
* N6-Succino-2-amino-2'-deoxyadenylate => dZMP. N6-Succino-2-amino-2'-deoxyadenylate <=> dZMP + Fumarate (R12851, EC 4.3.2.2). Catalysed by adenylosuccinate lyase: purB.
* dZMP => dZDP. dZMP + ATP <=> dZDP + ADP (R12852, EC 2.7.4.8). Catalysed by guanylate kinase: gmk.
* dZDP => dZTP. dZDP + ATP <=> dZTP + ADP (R12853, EC 2.7.4.6). Catalysed by nucleoside-diphosphate kinase: ndk.
* Deoxyguanosine <=> Guanine. Deoxyguanosine + Orthophosphate <=> Guanine + 2-Deoxy-D-ribose 1-phosphate (R01969, EC 2.4.2.1). Catalysed by purine-nucleoside phosphorylase: R3I40_02385; purine-nucleoside phosphorylase: deoD.
* dGTP => Deoxyguanosine. dGTP + H2O <=> Deoxyguanosine + Triphosphate (R01856, EC 3.1.5.1). Catalysed by dGTPase: R3I40_05440.
* GTP => Guanosine 3'-diphosphate 5'-triphosphate. ATP + GTP <=> AMP + Guanosine 3'-diphosphate 5'-triphosphate (R00429, EC 2.7.6.5). Catalysed by GTP diphosphokinase / guanosine-3',5'-bis(diphosphate) 3'-diphosphatase: R3I40_05715; GTP pyrophosphokinase: R3I40_01550.
* Guanosine 3'-diphosphate 5'-triphosphate <=> Guanosine 3',5'-bis(diphosphate). Guanosine 3'-diphosphate 5'-triphosphate + H2O <=> Guanosine 3',5'-bis(diphosphate) + Orthophosphate (R03409, EC 3.6.1.11, 3.6.1.40). Catalysed by exopolyphosphatase / guanosine-5'-triphosphate,3'-diphosphate pyrophosphatase: R3I40_05940.
* Guanosine 3',5'-bis(diphosphate) <=> GDP. Guanosine 3',5'-bis(diphosphate) + H2O <=> GDP + Diphosphate (R00336, EC 3.1.7.2). Catalysed by GTP diphosphokinase / guanosine-3',5'-bis(diphosphate) 3'-diphosphatase: R3I40_05715.
* GTP => 3',5'-Cyclic GMP. GTP <=> 3',5'-Cyclic GMP + Diphosphate (R00434, EC 4.6.1.1). Catalysed by adenylate cyclase: R3I40_02420.
* IDP <=> ITP. ATP + IDP <=> ADP + ITP (R00722, EC 2.7.4.6). Catalysed by nucleoside-diphosphate kinase: ndk.
* ITP => IMP. ITP + H2O <=> IMP + Diphosphate (R00720, EC 3.6.1.66). Catalysed by XTP/dITP diphosphohydrolase: rdgB.
* alpha-D-Ribose 1-phosphate <=> D-Ribose 5-phosphate (R01057, EC 5.4.2.2). Catalysed by phosphoglucomutase: pgm (R3I40_08750).
* XTP => Xanthosine 5'-phosphate. XTP + H2O <=> Xanthosine 5'-phosphate + Diphosphate (R02720, EC 3.6.1.66). Catalysed by XTP/dITP diphosphohydrolase: rdgB.
* dIDP <=> dITP. ATP + dIDP <=> ADP + dITP (R03530, EC 2.7.4.6). Catalysed by nucleoside-diphosphate kinase: ndk.
* dITP => 2'-Deoxyinosine 5'-phosphate. dITP + H2O <=> 2'-Deoxyinosine 5'-phosphate + Diphosphate (R03531, EC 3.6.1.66). Catalysed by XTP/dITP diphosphohydrolase: rdgB.
* Adenylyl sulfate => P1,P4-Bis(5'-adenosyl)tetraphosphate. Adenylyl sulfate + ATP <=> Sulfate + P1,P4-Bis(5'-adenosyl)tetraphosphate (R01618, EC 2.7.7.53). Catalysed by ATP adenylyltransferase: R3I40_05765.

[Modules complete in this genome]
* De novo purine biosynthesis, PRPP + glutamine => IMP (M00048)
* Adenine ribonucleotide biosynthesis, IMP => ADP,ATP (M00049)
* Guanine ribonucleotide biosynthesis, IMP => GDP,GTP (M00050)
* Deoxyribonucleotide biosynthesis, ADP/GDP/CDP/UDP => dATP/dGTP/dCTP/dUTP (M00053)
* PRPP biosynthesis, ribose-5P => PRPP (M00005)
